A KEGG organism pathway
Organism: Nematolebias whitei (Rio pearlfish) (Eukaryotes > Animals > Fishes > other Teleostei)
Derived from the reference map by orthology, which does not show that the pathway is active here.

Interactions and regulation (reference wiring, genes placed by orthology)
- Key: -> activation, -| inhibition, => induced expression, =| repressed expression, --- binding, -+- dissociation, ..> indirect effect, -/- lost interaction, ... state change.
- tlr1 --- tlr18/tlr2
- tlr18/tlr2 -> 119421630 [RAC1] group (119421630 [RAC1], 119423806 [RAC1], 119423916 [RAC1], 119423917 [RAC1]); the complex of myd88 + tollip + 119410850 [TIRAP]
- 119421630 [RAC1] group -> pik3cd group (pik3cd, pik3r2, pik3r1, 119407666 [PIK3CA_B_D], 119411526 [PIK3CA_B_D], 119414520 [PIK3CA_B_D], zgc:158659, 119407692 [PIK3R1_2_3], 119413776 [PIK3R1_2_3], 119415016 [PIK3R1_2_3], 119430464 [PIK3R1_2_3])
- pik3cd group -> akt2 group (akt2, akt3a, akt3b, akt1) (indirect effect)
- akt2 group -> rela/119408647 [NFKB1] (indirect effect)
- rela/119408647 [NFKB1] => tnfa; il1b; 119426113 [IL6]; il12a group (il12a, il12ba, il12b2, 119420855 [IL12B]); 119415517 [CCL4]
- myd88 -> fadd; the complex of 119417405 [IRAK1] + irak4
- fadd -> casp8/casp10/119414876 [CASP8]
- the complex of 119417405 [IRAK1] + irak4 -> traf6
- traf6 -> 119418424 [MAP3K7]/119427210 [MAP3K7]; 119428361 [IRF5]
- 119418424 [MAP3K7]/119427210 [MAP3K7] -> ikbkb; map2k6/119421012 [MAP2K6]; map2k4a/map2k4b/map2k7 (phosphorylation)
- ikbkb phosphorylates nfkbiaa/nfkbiab
- nfkbiaa/nfkbiab -| rela/119408647 [NFKB1]
- map2k4a/map2k4b/map2k7 phosphorylates mapk9/mapk8a/mapk10
- mapk9/mapk8a/mapk10 phosphorylates fosab group (fosab, fosaa, jun, 119418189 [FOS], 119414431 [JUN])
- fosab group => tnfa; il1b; 119426113 [IL6]; il12a group; 119415517 [CCL4]
- map2k6/119421012 [MAP2K6] phosphorylates mapk14b group (mapk14b, mapk12a, mapk14a, mapk13, mapk11, mapk12b, zgc:171775)
- mapk14b group -> fosab group
- 119428361 [IRF5] => tnfa; il1b; 119426113 [IL6]; il12a group; 119423813 [IFNA]
- 119428361 [IRF5] is linked to 119415517 [CCL4] (relation type not given)
- the complex of myd88 + 119410850 [TIRAP] -> traf6
- tab1 --- tab2; 119418424 [MAP3K7]/119427210 [MAP3K7]
- the complex of ikbkb + 119418051 [IKBKA]/119424196 [IKBKA] + ikbkg -> 119408647 [NFKB1]
- tlr5a/119418350 [TLR5] -> myd88
- ripk1l -| traf6
- map2k1/map2k2a phosphorylates mapk1/mapk3
- mapk1/mapk3 -> fosab group
- tlr3 -> ticam1
- ticam1 -> traf3; the complex of traf6 + ripk1l
- the complex of traf6 + ripk1l -> 119418424 [MAP3K7]/119427210 [MAP3K7]
- traf3 -> the complex of tbk1 + ikbke
- the complex of tbk1 + ikbke -> irf7; irf3 (phosphorylation)
- irf7 => 119423813 [IFNA]
- irf3 => cd40/119409703 [TNFRSF5]; 119411513 [CD86]; 119412212 [CXCL9]
- tlr9/tlr7 --- myd88
- myd88 -> 119417405 [IRAK1]
- irak4 --- traf6
- irak4 -> 119417405 [IRAK1] (phosphorylation)
- 119417405 [IRAK1] -> irf7 (phosphorylation)
- traf6 -> irf7 (phosphorylation)
- 119418051 [IKBKA]/119424196 [IKBKA] phosphorylates irf7
- jak1 -> the complex of irf9 + stat2 + stat1a/119419796 [STAT1]
- tyk2 -> the complex of irf9 + stat2 + stat1a/119419796 [STAT1]
- stat1a/119419796 [STAT1] => 119412212 [CXCL9]

Genes
- 119407666: phosphatidylinositol 4,5-bisphosphate 3-kinase catalytic subunit alpha isoform [K00922; EC 2.7.1.153]
- 119411526: phosphatidylinositol 4,5-bisphosphate 3-kinase catalytic subunit beta isoform [K00922; EC 2.7.1.153]
- 119414520: phosphatidylinositol 4,5-bisphosphate 3-kinase catalytic subunit alpha isoform [K00922; EC 2.7.1.153]
- pik3cd (119417035): phosphatidylinositol 4,5-bisphosphate 3-kinase catalytic subunit delta isoform isoform X1 [K00922; EC 2.7.1.153]
- zgc:158659 (119425611): phosphatidylinositol 4,5-bisphosphate 3-kinase catalytic subunit alpha isoform [K00922; EC 2.7.1.153]
- ctsk (119409271): cathepsin K [K01371; EC 3.4.22.38]
- fadd (119430211): FAS-associated death domain protein [K02373]
- 119408647: LOW QUALITY PROTEIN: nuclear factor NF-kappa-B p105 subunit-like [K02580]
- 119407692: phosphatidylinositol 3-kinase regulatory subunit beta [K02649]
- 119413776: phosphatidylinositol 3-kinase regulatory subunit alpha [K02649]
- pik3r2 (119414965): phosphatidylinositol 3-kinase regulatory subunit beta [K02649]
- 119415016: phosphatidylinositol 3-kinase regulatory subunit gamma [K02649]
- pik3r1 (119424477): phosphatidylinositol 3-kinase regulatory subunit alpha isoform X1 [K02649]
- 119430464: phosphatidylinositol 3-kinase regulatory subunit gamma [K02649]
- ripk1l (119414197): receptor-interacting serine\/threonine-protein kinase 1 [K02861; EC 2.7.11.1]
- tnfa (119425979): tumor necrosis factor superfamily, member 2 [K03156]
- 119409703: tumor necrosis factor receptor superfamily member 5 [K03160]
- cd40 (119416602): tumor necrosis factor receptor superfamily member 5 [K03160]
- traf3 (119427220): TNF receptor-associated factor 3 [K03174]
- traf6 (119430243): TNF receptor-associated factor 6 [K03175; EC 2.3.2.27]
- map2k1 (119416306): dual specificity mitogen-activated protein kinase kinase 1 [K04368; EC 2.7.12.2]
- map2k2a (119407953): dual specificity mitogen-activated protein kinase kinase 2a [K04369; EC 2.7.12.2]
- mapk1 (119413751): mitogen-activated protein kinase 1 [K04371; EC 2.7.11.24]
- mapk3 (119421578): mitogen-activated protein kinase 3 isoform X1 [K04371; EC 2.7.11.24]
- fosab (119418187): v-fos FBJ murine osteosarcoma viral oncogene homolog Ab [K04379]
- 119418189: proto-oncogene c-Fos [K04379]
- fosaa (119427921): proto-oncogene c-Fos [K04379]
- 119421630: ras-related C3 botulinum toxin substrate 1 [K04392]
- 119423806: ras-related C3 botulinum toxin substrate 1-like [K04392]
- 119423916: ras-related C3 botulinum toxin substrate 1 [K04392]
- 119423917: ras-related C3 botulinum toxin substrate 1-like [K04392]
- casp8 (119414875): caspase-8 [K04398; EC 3.4.22.61]
- 119414876: caspase-8-like [K04398; EC 3.4.22.61]
- casp10 (119418871): caspase-8 [K04398; EC 3.4.22.61]
- tab1 (119422425): TAK1-binding protein 1 [K04403]
- tab2 (119418724): TAK1-binding protein 2 [K04404]
- 119418424: mitogen-activated protein kinase kinase kinase 7 [K04427; EC 2.7.11.25]
- 119427210: mitogen-activated protein kinase kinase kinase 7 [K04427; EC 2.7.11.25]
- map2k4a (119421294): dual specificity mitogen-activated protein kinase kinase 4a isoform X1 [K04430; EC 2.7.12.2]
- map2k4b (119423773): dual specificity mitogen-activated protein kinase kinase 4b [K04430; EC 2.7.12.2]
- map2k7 (119422598): dual specificity mitogen-activated protein kinase kinase 7 isoform X1 [K04431; EC 2.7.12.2]
- 119421012: dual specificity mitogen-activated protein kinase kinase 6 [K04433; EC 2.7.12.2]
- map2k6 (119424210): dual specificity mitogen-activated protein kinase kinase 6 [K04433; EC 2.7.12.2]
- mapk9 (119408491): mitogen-activated protein kinase 9 isoform X1 [K04440; EC 2.7.11.24]
- mapk8a (119412019): mitogen-activated protein kinase 8 [K04440; EC 2.7.11.24]
- mapk10 (119424857): mitogen-activated protein kinase 10 isoform X1 [K04440; EC 2.7.11.24]
- mapk14b (119411666): mitogen-activated protein kinase 14B isoform X1 [K04441; EC 2.7.11.24]
- mapk12a (119415605): mitogen-activated protein kinase 12 [K04441; EC 2.7.11.24]
- mapk14a (119417639): mitogen-activated protein kinase 14A isoform X1 [K04441; EC 2.7.11.24]
- mapk13 (119417725): mitogen-activated protein kinase 13 [K04441; EC 2.7.11.24]
- zgc:171775 (119417736): STKc_p38 domain-containing protein [K04441; EC 2.7.11.24]
- mapk11 (119428581): mitogen-activated protein kinase 11 [K04441; EC 2.7.11.24]
- mapk12b (119428582): mitogen-activated protein kinase 12b [K04441; EC 2.7.11.24]
- jun (119408007): transcription factor AP-1 [K04448]
- 119414431: transcription factor AP-1 [K04448]
- akt2 (119410556): RAC-beta serine/threonine-protein kinase isoform X1 [K04456; EC 2.7.11.1]
- akt3a (119418640): RAC-gamma serine/threonine-protein kinase [K04456; EC 2.7.11.1]
- akt3b (119422614): RAC-gamma serine/threonine-protein kinase [K04456; EC 2.7.11.1]
- akt1 (119427445): RAC-alpha serine/threonine-protein kinase [K04456; EC 2.7.11.1]
- 119418051: inhibitor of nuclear factor kappa-B kinase subunit alpha [K04467; EC 2.7.11.10]
- 119424196: inhibitor of nuclear factor kappa-B kinase subunit alpha [K04467; EC 2.7.11.10]
- il1b (119413167): interleukin 1 beta [K04519]
- irf9 (119426668): interferon regulatory factor 9 [K04693]
- myd88 (119426512): myeloid differentiation primary response protein MyD88 [K04729]
- 119417405: interleukin-1 receptor-associated kinase 1 [K04730; EC 2.7.11.1]
- irak4 (119416399): interleukin-1 receptor-associated kinase 4 [K04733; EC 2.7.11.1]
- nfkbiaa (119418055): nuclear factor of kappa light polypeptide gene enhancer in B-cells inhibitor, alpha a [K04734]
- nfkbiab (119427491): nuclear factor of kappa light polypeptide gene enhancer in B-cells inhibitor, alpha b [K04734]
- rela (119408350): transcription factor p65 [K04735]
- tlr1 (119408993): toll-like receptor 1 [K05398]
- bpifcl (119417303): bactericidal permeability-increasing protein [K05399]
- tlr3 (119423010): toll-like receptor 3 [K05401]
- tollip (119429672): toll-interacting protein [K05402]
- 119410850: toll-interleukin 1 receptor (TIR) domain-containing adaptor protein [K05403]
- tlr9 (119417588): toll-like receptor 7 [K05404]
- tlr7 (119419639): toll-like receptor 7 [K05404]
- 119426113: interleukin 6 [K05405]
- il12a (119410891): interleukin 12A [K05406]
- tbk1 (119427971): serine\/threonine-protein kinase TBK1 [K05410; EC 2.7.11.10]
- irf3 (119423589): interferon regulatory factor 3 [K05411]
- 119411513: CD276 antigen-like [K05413]
- 119423813: interferon alpha [K05414]
- 119412212: C-X-C motif chemokine 9 [K05416]
- il12ba (119409099): interleukin 12B [K05425]
- il12b2 (119413863): interleukin 12B [K05425]
- 119420855: interleukin 12B [K05425]
- ticam1 (119415138): toll-like receptor adapter molecule 1 [K05842]
- ikbkb (119413028): inhibitor of nuclear factor kappa-B kinase subunit beta [K07209; EC 2.7.11.10]
- ikbkg (119417767): inhibitor of nuclear factor kappa-B kinase subunit gamma [K07210]
- ikbke (119411945): inhibitor of nuclear factor kappa-B kinase subunit epsilon [K07211; EC 2.7.11.10]
- 119428361: interferon regulatory factor 5 [K09446]
- irf7 (119416007): interferon regulatory factor 7 [K09447]
- tlr18 (119409653): toll-like receptor 18 [K10159]
- tlr2 (119417310): toll-like receptor 2 [K10159]
- 119418350: toll-like receptor 5 [K10168]
- tlr5a (119418747): toll-like receptor 5 [K10168]
- jak1 (119430571): tyrosine-protein kinase JAK1 [K11217; EC 2.7.10.2]
- tyk2 (119421752): non-receptor tyrosine-protein kinase TYK2 [K11219; EC 2.7.10.2]
- 119419796: signal transducer and activator of transcription 1-alpha\/beta-like [K11220]
- stat1a (119428888): signal transducer and activator of transcription 1a [K11220]
- stat2 (119411927): signal transducer and activator of transcription 2 [K11221]
- 119415517: C-C motif chemokine 4 [K12964]

This pathway is Toll-like receptor signaling pathway - Nematolebias whitei (Rio pearlfish).
KEGG pathway nwh04620
Class: Organismal Systems > Immune system

Specific families of pattern recognition receptors are responsible for detecting microbial pathogens and generating innate immune responses. Toll-like receptors (TLRs) are membrane-bound receptors identified as homologs of Toll in Drosophila. Mammalian TLRs are expressed on innate immune cells, such as macrophages and dendritic cells, and respond to the membrane components of Gram-positive or Gram-negative bacteria. Pathogen recognition by TLRs provokes rapid activation of innate immunity by inducing production of proinflammatory cytokines and upregulation of costimulatory molecules. TLR signaling pathways are separated into two groups: a MyD88-dependent pathway that leads to the production of proinflammatory cytokines with quick activation of NF-{kappa}B and MAPK, and a MyD88-independent pathway associated with the induction of IFN-beta and IFN-inducible genes, and maturation of dendritic cells with slow activation of NF-{kappa}B and MAPK.
